Riboflavin biosynthesis in Flagellimonas eckloniae

Class: Cofactor biosynthesis. Proteins placed by automatic annotation (unreviewed entries).

Sub-pathway: 2-hydroxy-3-oxobutyl phosphate from D-ribulose 5-phosphate
Step 1 of 1: 3,4-dihydroxy-2-butanone-4-phosphate synthase (EC 4.1.99.12). Genes: ribB (AAY42_02880, A0A0Q0XCT6)
  D-ribulose 5-phosphate = (2S)-2-hydroxy-3-oxobutyl phosphate + formate + H(+) [RHEA:18457]

Sub-pathway: 5-amino-6-(D-ribitylamino)uracil from GTP
Step 2 of 4: diaminohydroxyphosphoribosylaminopyrimidine deaminase (EC 3.5.4.26); 5-amino-6-(5-phosphoribosylamino)uracil reductase (EC 1.1.1.193). Genes: AAY42_02360 (A0A0Q1H5M8)
  2,5-diamino-6-hydroxy-4-(5-phosphoribosylamino)-pyrimidine + H2O + H(+) = 5-amino-6-(5-phospho-D-ribosylamino)uracil + NH4(+) [RHEA:21868]
  5-amino-6-(5-phospho-D-ribitylamino)uracil + NADP(+) = 5-amino-6-(5-phospho-D-ribosylamino)uracil + NADPH + H(+) [RHEA:17845]

Sub-pathway: riboflavin from 2-hydroxy-3-oxobutyl phosphate and 5-amino-6-(D-ribitylamino)uracil
Step 1 of 2: 6,7-dimethyl-8-ribityllumazine synthase (EC 2.5.1.78). Genes: ribH (AAY42_00665, A0A0N8WFF8)
  (2S)-2-hydroxy-3-oxobutyl phosphate + 5-amino-6-(D-ribitylamino)uracil = 6,7-dimethyl-8-(1-D-ribityl)lumazine + phosphate + 2 H2O + H(+) [RHEA:26152]
